Organism: Solanum tuberosum
Source: MapMan bin assignment (Mercator4 v7, UniTato)

*(DPH1) (1):
Soltu.DM.06G018900

*(DPH2) (1):
Soltu.DM.10G025820

Chaperone *(DPH3) (4):
Sotub10g026280, PGSC0003DMG400028142, Soltu.DM.10G015140, Soltu.DM.10G025510

Co-chaperone *(DPH4) (1):
Soltu.DM.12G005640

5 (1):
Soltu.DM.04G036430

Synthetase *(DPH6) (4):
Soltu.DM.04G006960, Soltu.DM.10G019490, Soltu.DM.10G019500, Sotub10g027340

Diphthine amidation accessory *(DPH7) (1):
Soltu.DM.05G000770

MapMan bin: Protein biosynthesis > translation elongation > eEF2 mRNA-translocation factor activity > regulatory eEF2 diphthamide-modification
Identifier: 17.4.2.2
Parent bin: Protein biosynthesis > translation elongation > eEF2 mRNA-translocation factor activity
Child terms with annotated genes: Protein biosynthesis > translation elongation > eEF2 mRNA-translocation factor activity > regulatory eEF2 diphthamide-modification > diphthamide biosynthesis protein *(DPH1) (1); Protein biosynthesis > translation elongation > eEF2 mRNA-translocation factor activity > regulatory eEF2 diphthamide-modification > diphthamide biosynthesis protein *(DPH2) (1); Protein biosynthesis > translation elongation > eEF2 mRNA-translocation factor activity > regulatory eEF2 diphthamide-modification > diphthamide biosynthesis chaperone *(DPH3) (4); Protein biosynthesis > translation elongation > eEF2 mRNA-translocation factor activity > regulatory eEF2 diphthamide-modification > diphthamide biosynthesis co-chaperone *(DPH4) (1); 17 > 4 > 2 > 2 > 5 (1); Protein biosynthesis > translation elongation > eEF2 mRNA-translocation factor activity > regulatory eEF2 diphthamide-modification > diphthamide synthetase *(DPH6) (4); Protein biosynthesis > translation elongation > eEF2 mRNA-translocation factor activity > regulatory eEF2 diphthamide-modification > diphthine amidation accessory protein *(DPH7) (1)
